Organism: Coffea canephora
Source: MapMan bin assignment (PLAZA 5.0)

UDP-glucose:sterol glucosyltransferase (2):
Cc01_g17300, Cc10_g14450

MapMan bin: Lipid metabolism > phytosterol biosynthesis > phytosterol glycosylation
Identifier: 5.5.3
Parent bin: Lipid metabolism > phytosterol biosynthesis
Child terms with annotated genes: Lipid metabolism > phytosterol biosynthesis > phytosterol glycosylation > UDP-glucose:sterol glucosyltransferase (2)
